Na+-translocating NADH dehydrogenase in Sphingobium indicum UT26S

Genome GCF_000091125.1 (Alphaproteobacteria); 1 of 7 orthologous groups present.

- NqrF, Na+-transporting NADH:ubiquinone oxidoreductase, subunit NqrF (COG2871; EC 7.2.1.1): SJA_RS05650 (WP_013039631.1, 352 aa)
Not found in this genome: NqrA (COG1726), NqrB (COG1805), NqrC (COG2869), NqrD (COG1347), NqrE (COG2209), NqrM (COG2991)
